Isopentenyl diphosphate biosynthesis via DXP pathway in Thermodesulfitimonas autotrophica

Class: Isoprenoid biosynthesis. Proteins placed by automatic annotation (unreviewed entries).

Sub-pathway: isopentenyl diphosphate from 1-deoxy-D-xylulose 5-phosphate
Step 1 of 6: 1-deoxy-D-xylulose-5-phosphate reductoisomerase (EC 1.1.1.267). Genes: dxr (EDD75_0512, A0A3N5BPZ3)
  2-C-methyl-D-erythritol 4-phosphate + NADP(+) = 1-deoxy-D-xylulose 5-phosphate + NADPH + H(+) [RHEA:13717]
Step 3 of 6: 4-(cytidine 5'-diphospho)-2-C-methyl-D-erythritol kinase (EC 2.7.1.148). Genes: ispE (EDD75_1558, A0A3N5ACV0)
  4-CDP-2-C-methyl-D-erythritol + ATP = 4-CDP-2-C-methyl-D-erythritol 2-phosphate + ADP + H(+) [RHEA:18437]
Step 4 of 6: 2-C-methyl-D-erythritol 2,4-cyclodiphosphate synthase (EC 4.6.1.12); 2-C-methyl-D-erythritol 4-phosphate cytidylyltransferase (EC 2.7.7.60). Genes: ispDF (EDD75_0795, A0A3N5BA81)
  4-CDP-2-C-methyl-D-erythritol 2-phosphate = 2-C-methyl-D-erythritol 2,4-cyclic diphosphate + CMP [RHEA:23864]
  2-C-methyl-D-erythritol 4-phosphate + CTP + H(+) = 4-CDP-2-C-methyl-D-erythritol + diphosphate [RHEA:13429]
Step 5 of 6: (E)-4-hydroxy-3-methylbut-2-enyl-diphosphate synthase (flavodoxin) (EC 1.17.7.3). Genes: ispG (EDD75_0510, A0A3N5B2A3)
  (2E)-4-hydroxy-3-methylbut-2-enyl diphosphate + oxidized [flavodoxin] + H2O + 2 H(+) = 2-C-methyl-D-erythritol 2,4-cyclic diphosphate + reduced [flavodoxin] [RHEA:43604]
Step 6 of 6: 4-hydroxy-3-methylbut-2-enyl diphosphate reductase (EC 1.17.7.4). Genes: ispH (EDD75_2143, A0A3N5AEF4)
  isopentenyl diphosphate + 2 oxidized [2Fe-2S]-[ferredoxin] + H2O = (2E)-4-hydroxy-3-methylbut-2-enyl diphosphate + 2 reduced [2Fe-2S]-[ferredoxin] + 2 H(+) [RHEA:24488]
  dimethylallyl diphosphate + 2 oxidized [2Fe-2S]-[ferredoxin] + H2O = (2E)-4-hydroxy-3-methylbut-2-enyl diphosphate + 2 reduced [2Fe-2S]-[ferredoxin] + 2 H(+) [RHEA:24825]
